Organism: Aspergillus taichungensis. Proteins placed by automatic annotation (unreviewed entries).

Sub-pathway: AMP from adenine
Step 1 of 1: adenine phosphoribosyltransferase (EC 2.4.2.7). Genes: BDW42DRAFT_176381 (A0A2J5HKP1)
  AMP + diphosphate = 5-phospho-alpha-D-ribose 1-diphosphate + adenine [RHEA:16609]

Sub-pathway: AMP from adenosine
Step 1 of 1: adenosine kinase (EC 2.7.1.20). Genes: BDW42DRAFT_167474 (A0A2J5HX60)
  adenosine + ATP = AMP + ADP + H(+) [RHEA:20824]

Pathway: AMP biosynthesis via salvage pathway (purine metabolism) in Aspergillus taichungensis.
